Organism: Chitinophaga rupis. Proteins placed by automatic annotation (unreviewed entries).

Sub-pathway: D-ribose 5-phosphate from D-ribulose 5-phosphate (non-oxidative stage)
Step 1 of 1: ribose-5-phosphate isomerase (EC 5.3.1.6). Genes: rpiA (SAMN04488505_101944, A0A1H7K5R5)
  aldehydo-D-ribose 5-phosphate = D-ribulose 5-phosphate [RHEA:14657]

Sub-pathway: D-ribulose 5-phosphate from D-glucose 6-phosphate (oxidative stage)
Step 1 of 3: glucose-6-phosphate dehydrogenase (NADP(+)) (EC 1.1.1.49); glucose-6-phosphate dehydrogenase [NAD(P)(+)] (EC 1.1.1.363). Genes: zwf (SAMN04488505_101188, A0A1H7H2R6), zwf (SAMN04488505_107150, A0A1H8CM80)
  D-glucose 6-phosphate + NADP(+) = 6-phospho-D-glucono-1,5-lactone + NADPH + H(+) [RHEA:15841]
Step 2 of 3: 6-phosphogluconolactonase (EC 3.1.1.31). Genes: pgl (SAMN04488505_107151, A0A1H8CKP5)
  6-phospho-D-glucono-1,5-lactone + H2O = 6-phospho-D-gluconate + H(+) [RHEA:12556]
Step 3 of 3: phosphogluconate dehydrogenase (NADP(+)-dependent, decarboxylating) (EC 1.1.1.44). Genes: SAMN04488505_107149 (A0A1H8CJR6)
  6-phospho-D-gluconate + NADP(+) = D-ribulose 5-phosphate + CO2 + NADPH [RHEA:10116]

Pathway: pentose phosphate pathway (carbohydrate degradation) in Chitinophaga rupis.
